One subsystem of EMBL GEMs Pimelobacter simplex VKM Ac 2033D, a genome-scale metabolic model of Pimelobacter simplex VKM Ac 2033D: 3 reactions and 4 genes.
The model file names no subsystems; reactions are grouped by the subsystem or pathway that their identifiers have in BiGG, VMH, KEGG or MetaCyc, so a group may be only a fragment of its pathway.

- Glycolate + O2 -> Glyoxylate + Hydrogen peroxide in the cytosol. Glycolate oxidase (EC 1.1.3.15), encoded by WP_038676403.1 or KR76_RS25555 [WP_038685488_1].
- Glyoxylate + H2O + NAD+ -> 2 H+ + NADH + Oxalate in the cytosol. Glyoxylate oxidase, encoded by KR76_RS24385 [WP_038682059_1] or exaC [WP_038682129_1].
- Glyoxylate + L-Serine <-> Glycine + Hydroxypyruvate in the cytosol. Serine-glyoxilate aminotransferase (EC 2.6.1.45), no gene assigned.

Genes: KR76_RS24385, exaC, WP_038676403.1, KR76_RS25555

Subsystem: Glyoxylate and dicarboxylate metabolism